Organism: Metabacillus indicus. Proteins placed by automatic annotation (unreviewed entries).

Member: purine-nucleoside phosphorylase (EC 2.4.2.1). Genes: GS18_0210140 (A0A084GVY6)
  a purine 2'-deoxy-D-ribonucleoside + phosphate = a purine nucleobase + 2-deoxy-alpha-D-ribose 1-phosphate [RHEA:36431]

Pathway: purine nucleoside salvage (purine metabolism) in Metabacillus indicus.
